Tryptophan metabolism - Conexibacter woesei
KEGG pathway cwo00380
Organism: Conexibacter woesei (Prokaryotes > Bacteria > Actinomycetota > Conexibacter)
Genes are placed on KEGG's reference pathway by orthology. The organism may not use every step.
Class: Metabolism > Amino acid metabolism

[Reactions]
  2-Amino-3-carboxymuconate semialdehyde => 2-Aminomuconate semialdehyde. 2-Amino-3-carboxymuconate semialdehyde <=> 2-Aminomuconate semialdehyde + CO2 (R04323, EC 4.1.1.45). Catalysed by aminocarboxymuconate-semialdehyde decarboxylase: Cwoe_3899.
  3-Hydroxyanthranilate => Cinnavalininate. 2 3-Hydroxyanthranilate + 4 Oxygen <=> Cinnavalininate + 2 Superoxide + 2 Hydrogen peroxide + 2 H+ (R02670, EC 1.11.1.21). Catalysed by catalase-peroxidase: Cwoe_2724.
  Indole-3-acetaldehyde => Indole-3-acetate. Indole-3-acetaldehyde + NAD+ + H2O <=> Indole-3-acetate + NADH + H+ (R02678, EC 1.2.1.3). Catalysed by aldehyde dehydrogenase (NAD+): Cwoe_1420.
  (Indol-3-yl)acetamide => Indole-3-acetate. (Indol-3-yl)acetamide + H2O <=> Indole-3-acetate + Ammonia (R03096, EC 3.5.1.4). Catalysed by amidase: Cwoe_2241, Cwoe_5815, Cwoe_1278, Cwoe_0530, Cwoe_2126, Cwoe_2120, Cwoe_2581, Cwoe_2998, Cwoe_3880.
  3-Indoleacetonitrile => Indole-3-acetate. 3-Indoleacetonitrile + 2 H2O <=> Indole-3-acetate + Ammonia (R03093, EC 3.5.5.1). Catalysed by nitrilase: Cwoe_3879, Cwoe_3890.
  3-Hydroxykynurenamine => 4,8-Dihydroxyquinoline. 3-Hydroxykynurenamine + Oxygen <=> 4,8-Dihydroxyquinoline + Ammonia + Hydrogen peroxide (R04907, EC 1.4.3.4). Catalysed by monoamine oxidase: Cwoe_4445, Cwoe_3628.
  2-Oxoadipate => Glutaryl-CoA. 2-Oxoadipate + CoA + NAD+ <=> Glutaryl-CoA + CO2 + NADH + H+ (R01933, EC 1.2.1.-). Catalysed by dihydrolipoyl dehydrogenase: Cwoe_4396, Cwoe_0768.
  Glutaryl-CoA => Crotonoyl-CoA. Glutaryl-CoA + Electron-transferring flavoprotein <=> Crotonoyl-CoA + Reduced electron-transferring flavoprotein + CO2 (R02488, EC 1.3.8.6). Catalysed by glutaryl-CoA dehydrogenase: Cwoe_0987.
  Crotonoyl-CoA => (S)-3-Hydroxybutanoyl-CoA. (S)-3-Hydroxybutanoyl-CoA <=> Crotonoyl-CoA + H2O (R03026, EC 4.2.1.17). Catalysed by 3-hydroxyacyl-CoA dehydrogenase / enoyl-CoA hydratase / 3-hydroxybutyryl-CoA epimerase: Cwoe_1505.
  (S)-3-Hydroxybutanoyl-CoA => Acetoacetyl-CoA. (S)-3-Hydroxybutanoyl-CoA + NAD+ <=> Acetoacetyl-CoA + NADH + H+ (R01975, EC 1.1.1.35). Catalysed by 3-hydroxyacyl-CoA dehydrogenase / enoyl-CoA hydratase / 3-hydroxybutyryl-CoA epimerase: Cwoe_1505.
  Acetoacetyl-CoA => Acetyl-CoA. 2 Acetyl-CoA <=> CoA + Acetoacetyl-CoA (R00238, EC 2.3.1.9). Catalysed by acetyl-CoA C-acetyltransferase: Cwoe_2347, Cwoe_2359, Cwoe_4001, Cwoe_4643, Cwoe_1504, Cwoe_0305, Cwoe_0195, Cwoe_2056, Cwoe_4698.
  5-Hydroxykynurenamine => 4,6-Dihydroxyquinoline. 5-Hydroxykynurenamine + H2O + Oxygen <=> 4,6-Dihydroxyquinoline + Ammonia + Hydrogen peroxide + H2O (R04908, EC 1.4.3.4). Catalysed by monoamine oxidase: Cwoe_4445, Cwoe_3628.
  Serotonin => 5-Hydroxyindoleacetaldehyde. Serotonin + H2O + Oxygen <=> 5-Hydroxyindoleacetaldehyde + Ammonia + Hydrogen peroxide (R02908, EC 1.4.3.4). Catalysed by monoamine oxidase: Cwoe_4445, Cwoe_3628.
  5-Hydroxyindoleacetaldehyde => 5-Hydroxyindoleacetate. 5-Hydroxyindoleacetaldehyde + NAD+ + H2O <=> 5-Hydroxyindoleacetate + H+ + NADH (R04903, EC 1.2.1.3). Catalysed by aldehyde dehydrogenase (NAD+): Cwoe_1420.
  Tryptamine => Indole-3-acetaldehyde. Tryptamine + H2O + Oxygen <=> Indole-3-acetaldehyde + Ammonia + Hydrogen peroxide (R02173, EC 1.4.3.4). Catalysed by monoamine oxidase: Cwoe_4445, Cwoe_3628.
